CTP biosynthesis via de novo pathway in Albibacterium bauzanense

Class: Pyrimidine metabolism. Proteins placed by automatic annotation (unreviewed entries).

Sub-pathway: UDP from UMP (UMPK route)
Step 1 of 1: UMP kinase (EC 2.7.4.22). Genes: pyrH (C8N28_1310, A0A4R1LUI6)
  UMP + ATP = UDP + ADP [RHEA:24400]

Sub-pathway: CTP from UDP
Step 2 of 2: CTP synthase (glutamine hydrolyzing) (EC 6.3.4.2). Genes: pyrG (C8N28_0446, A0A4R1M1E9)
  UTP + L-glutamine + ATP + H2O = CTP + L-glutamate + ADP + phosphate + 2 H(+) [RHEA:26426]
  L-glutamine + H2O = L-glutamate + NH4(+) [RHEA:15889]
  UTP + NH4(+) + ATP = CTP + ADP + phosphate + 2 H(+) [RHEA:16597]
